Organism: Nicotiana attenuata

Inferred computationally, by protein orthology, from the curated rice pathway; names of forms and residue numbers follow that pathway's proteins.

Steps, following the curated links (steps without a link are placed after those that make their inputs):

Reaction 1: 4,4-dimethyl-5alpha-cholesta-8,24-dien-3-beta-ol+NAD(P)H+O2->4alpha-hydroxymethyl-4beta-methyl-5alpha-cholesta-8,24-dien-3beta-ol+NAD(P)++H2O
Equation: 4,4-dimethyl-5alpha-cholesta-8,24-dien-3-beta-ol + NAD(P)H + O2 => 4alpha-hydroxymethyl-4beta-methyl-5alpha-cholesta-8,24-dien-3beta-ol + NAD(P)+ + H2O
Compartment: cytosol
Where:
  NAD(P)H = any of NADH, NADPH
  NAD(P)+ = any of NAD+, NADP+
Leads to: step 2

Reaction 2: 4alpha-hydroxymethyl-4beta-methyl-5alpha-cholesta-8,24-dien-3beta-ol+NAD(P)H+O2->4alpha-formyl-4beta-methyl-5alpha-cholesta-8,24-dien-3beta-ol+NAD(P)++H2O
Equation: 4alpha-hydroxymethyl-4beta-methyl-5alpha-cholesta-8,24-dien-3beta-ol + O2 + NAD(P)H => 4alpha-formyl-4beta-methyl-5alpha-cholesta-8,24-dien-3beta-ol + NAD(P)+ + 2 H2O
Compartment: cytosol
Leads to: step 3

Reaction 3: 4alpha-formyl-4beta-methyl-5alpha-cholesta-8,24-dien-3beta-ol+NAD(P)H+O2->4alpha-carboxy-4beta-methyl-5alpha-cholesta-8,24-dien-3beta-ol+NAD(P)++H2O
Equation: 4alpha-formyl-4beta-methyl-5alpha-cholesta-8,24-dien-3beta-ol + NAD(P)H + O2 => 4alpha-carboxy-4beta-methyl-5alpha-cholesta-8,24-dien-3beta-ol + NAD(P)+ + H2O
Compartment: cytosol
Catalyst: Homologues of fatty acid hydroxylase (LOC_OS11G48020.1), C-4 methylsterol oxidase activity (EC 1.14.18.9)
Where:
  Homologues of fatty acid hydroxylase (LOC_OS11G48020.1) = any of SMO2-2_0, LOC109227039

Reaction 4: 4-alpha-methyl zymosterol+NAD(P)H+O2->4alpha-hydroxymethyl-5alpha-cholesta-8,24-dien-3beta-ol+NAD(P)++H2O
Equation: 4-alpha-methyl zymosterol + NAD(P)H + O2 => 4alpha-hydroxymethyl-5alpha-cholesta-8,24-dien-3beta-ol + NAD(P)+ + H2O
Compartment: cytosol
Leads to: step 5

Reaction 5: 4alpha-hydroxymethyl-5alpha-cholesta-8,24-dien-3beta-ol+NAD(P)H+O2->4alpha-formyl-5alpha-cholesta-8,24-dien-3beta-ol+NAD(P)++H2O
Equation: 4alpha-hydroxymethyl-5alpha-cholesta-8,24-dien-3beta-ol + NAD(P)H + O2 => 4alpha-formyl-5alpha-cholesta-8,24-dien-3beta-ol + NAD(P)+ + 2 H2O
Compartment: cytosol
Leads to: step 6

Reaction 6: 4alpha-formyl-5alpha-cholesta-8,24-dien-3beta-ol+NAD(P)H+O2->4alpha-carboxy-5alpha-cholesta-8,24-dien-3beta-ol+NAD(P)++H2O
Equation: 4alpha-formyl-5alpha-cholesta-8,24-dien-3beta-ol + NAD(P)H + O2 => 4alpha-carboxy-5alpha-cholesta-8,24-dien-3beta-ol + NAD(P)+ + H2O
Compartment: cytosol

Reaction 7: Farnesyl-diphosphate farnesyltransferase
Equation: FAPP => PPi + PSQPP
Compartment: cytosol
Catalyst: Homologues of squalene synthetase (LOC_OS07G10130.1), obsolete farnesyl-diphosphate farnesyltransferase activity (EC 2.5.1.21)
Where:
  FAPP = 2-trans,6-trans-farnesyl diphosphate(3-)
  PSQPP = presqualene diphosphate
  Homologues of squalene synthetase (LOC_OS07G10130.1) = any of FDFT_2, FDFT_1, FDFT_3, FDFT_0
Leads to: step 8

Reaction 8: presqualene diphosphate+NAD(P)H->squalene+NAD(P)++diphosphate
Equation: PSQPP + NAD(P)H => SQNE + NAD(P)+ + PPi
Compartment: cytosol
Catalyst: Homologues of squalene synthetase (LOC_OS07G10130.1), obsolete farnesyl-diphosphate farnesyltransferase activity (EC 2.5.1.21)
Where:
  SQNE = squalene

Reaction 9: zymosterol->5alpha-cholesta-7,24-dien-3beta-ol
Equation: ZSOL => 5alpha-cholesta-7,24-dien-3beta-ol
Compartment: cytosol
Catalyst: LOC109218089, cholestenol delta-isomerase activity (EC 5.3.3.5)
Where:
  ZSOL = zymosterol

Genes (7): FDFT_0, FDFT_1, FDFT_2, FDFT_3, LOC109218089, LOC109227039, SMO2-2_0

These steps make up the pathway: Cholesterol biosynthesis I
Plant Reactome R-NAT-1119559; GO: obsolete cholesterol biosynthetic process via lathosterol (GO:0033490)

Part of: Fatty acid and lipid metabolism